A KEGG organism pathway
Organism: Pendulispora brunnea (Prokaryotes > Bacteria > Myxococcota > Pendulispora)
Projected from a reference pathway through KEGG orthologs, so not all of it need apply to this organism.
Only part of this genome's gene assignments is listed here.

Reaction sequence 1 (genes listed for only part of it)
1. D-Fructose 6-phosphate => D-Glucosamine 6-phosphate. L-Glutamine + D-Fructose 6-phosphate <=> L-Glutamate + D-Glucosamine 6-phosphate (R00768, EC 2.6.1.16). Catalysed by glutamine---fructose-6-phosphate transaminase (isomerizing): LZC95_00270, glmS (LZC95_42900).
2. D-Glucosamine 6-phosphate <=> alpha-D-Glucosamine 1-phosphate. alpha-D-Glucosamine 1-phosphate <=> D-Glucosamine 6-phosphate (R02060, EC 5.4.2.10). Catalysed by phosphoglucosamine mutase: glmM (LZC95_11125).
3. alpha-D-Glucosamine 1-phosphate => N-Acetyl-alpha-D-glucosamine 1-phosphate. Acetyl-CoA + alpha-D-Glucosamine 1-phosphate <=> CoA + N-Acetyl-alpha-D-glucosamine 1-phosphate (R05332, EC 2.3.1.157). Catalysed by bifunctional UDP-N-acetylglucosamine pyrophosphorylase / glucosamine-1-phosphate N-acetyltransferase: glmU (LZC95_04340).
4. N-Acetyl-alpha-D-glucosamine 1-phosphate => UDP-N-acetyl-alpha-D-glucosamine. UTP + N-Acetyl-alpha-D-glucosamine 1-phosphate <=> Diphosphate + UDP-N-acetyl-alpha-D-glucosamine (R00416, EC 2.7.7.23). Catalysed by bifunctional UDP-N-acetylglucosamine pyrophosphorylase / glucosamine-1-phosphate N-acetyltransferase: glmU.
5. UDP-N-acetyl-alpha-D-glucosamine => UDP-N-acetyl-3-(1-carboxyvinyl)-D-glucosamine. Phosphoenolpyruvate + UDP-N-acetyl-alpha-D-glucosamine <=> UDP-N-acetyl-3-(1-carboxyvinyl)-D-glucosamine + Orthophosphate (R00660, EC 2.5.1.7). Catalysed by UDP-N-acetylglucosamine 1-carboxyvinyltransferase: murA (LZC95_04350).
6. UDP-N-acetyl-3-(1-carboxyvinyl)-D-glucosamine => UDP-N-acetylmuramate. Reaction R03191 or R03192.

Reaction sequence 2
1. alpha-D-Galactose => alpha-D-Galactose 1-phosphate. ATP + alpha-D-Galactose <=> ADP + alpha-D-Galactose 1-phosphate (R01092, EC 2.7.1.6). Catalysed by galactokinase: galK (LZC95_23995).
2. alpha-D-Galactose 1-phosphate <=> UDP-alpha-D-galactose. UDP-glucose + alpha-D-Galactose 1-phosphate <=> D-Glucose 1-phosphate + UDP-alpha-D-galactose (R00955, EC 2.7.7.12). Catalysed by UDPglucose--hexose-1-phosphate uridylyltransferase: galT (LZC95_23990).

Reaction sequence 3 (genes listed for only part of it)
1. UDP-glucose => UDP-glucuronate. Reaction R00286.
2. UDP-glucuronate => UDP-D-xylose. UDP-glucuronate <=> UDP-D-xylose + CO2 (R01384, EC 4.1.1.35). Catalysed by UDP-glucuronate decarboxylase: LZC95_13975.
3. UDP-D-xylose <=> UDP-L-arabinose. UDP-L-arabinose <=> UDP-D-xylose (R01473, EC 5.1.3.5). Catalysed by UDP-arabinose 4-epimerase: galE (LZC95_14000).

Further reactions
alpha-D-Glucose => alpha-D-Glucose 6-phosphate. ATP + alpha-D-Glucose <=> ADP + alpha-D-Glucose 6-phosphate (R01786, EC 2.7.1.2). Catalysed by glucokinase: glk (LZC95_18785).
UDP-N-acetyl-alpha-D-glucosamine <=> UDP-N-acetyl-D-mannosamine (R00420, EC 5.1.3.14). Catalysed by UDP-N-acetylglucosamine 2-epimerase (non-hydrolysing): wecB (LZC95_34795).
N-Acetyl-D-glucosamine 6-phosphate => D-Glucosamine 6-phosphate. N-Acetyl-D-glucosamine 6-phosphate + H2O <=> D-Glucosamine 6-phosphate + Acetate (R02059, EC 3.5.1.25). Catalysed by N-acetylglucosamine-6-phosphate deacetylase: nagA (LZC95_00275).
N-Acetyl-D-glucosamine => N-Acetyl-D-glucosamine 6-phosphate. Protein N(pi)-phospho-L-histidine + N-Acetyl-D-glucosamine <=> Protein histidine + N-Acetyl-D-glucosamine 6-phosphate (R05199, EC 2.7.1.193). Catalysed by N-acetylglucosamine PTS system EIICBA or EIICB component: nagE (LZC95_00260).
Chitobiose => N-Acetyl-D-glucosamine. Chitobiose + H2O <=> 2 N-Acetyl-D-glucosamine (R00022, EC 3.2.1.52). Catalysed by hexosaminidase: LZC95_00550, LZC95_11530, LZC95_38595.
alpha-D-Glucose 6-phosphate <=> beta-D-Fructose 6-phosphate (R02740, EC 5.3.1.9). Catalysed by glucose-6-phosphate isomerase: pgi (LZC95_43840).
alpha-D-Glucose 6-phosphate <=> D-Fructose 6-phosphate (R13199, EC 5.3.1.9). Catalysed by glucose-6-phosphate isomerase: pgi.
D-Glucose 1-phosphate <=> ADP-glucose. ATP + D-Glucose 1-phosphate <=> Diphosphate + ADP-glucose (R00948, EC 2.7.7.27). Catalysed by glucose-1-phosphate adenylyltransferase: glgC (LZC95_04185).
D-Glucose 1-phosphate <=> CDP-glucose. CTP + D-Glucose 1-phosphate <=> Diphosphate + CDP-glucose (R00956, EC 2.7.7.33). Catalysed by glucose-1-phosphate cytidylyltransferase: rfbF (LZC95_45480).

The pathway described above: Amino sugar and nucleotide sugar metabolism - Pendulispora brunnea
KEGG pathway pbru00520
Class: Metabolism > Glycan biosynthesis and metabolism

Modules complete in this genome
UDP-Gal biosynthesis, Gal => UDP-Gal (M00554)
UDP-GlcNAc biosynthesis, prokaryotes, Fru-6P => UDP-GlcNAc (M00909)
UDP-MurNAc biosynthesis, Fru-6P => UDP-MurNAc (M00995)
UDP-Xyl/L-Ara biosynthesis, UDP-Glc => UDP-Xyl => UDP-L-Ala (M00997)
